# Synaptojanin-1 (Polyphosphoinositide phosphatase, Fig4, UniProt Q91WF7)

Organism: Mus musculus
EC: 3.1.3.-

## Reactions catalysed
PIP(18:1(9Z)/16:0) + Water => PI(16:0/18:1(9Z)) + Phosphate
PIP2(16:0/18:1(9Z)) + Water => PIP(18:1(9Z)/16:0) + Phosphate
PIP3(16:0/18:1(9Z)) + Water => PIP2(16:0/18:1(9Z)) + Phosphate
PIP[4'](16:0/18:1(9Z)) + Water => PI(16:0/18:1(9Z)) + Phosphate
PIP2[4,5](16:0/18:1(9Z))  + Water => PIP[4'](16:0/18:1(9Z)) + Phosphate
PIP[5'](16:0/18:1(9Z)) + Water => PI(16:0/18:1(9Z)) + Phosphate

## Function
The PI(3,5)P2 regulatory complex regulates both the synthesis and turnover of phosphatidylinositol 3,5-bisphosphate (PtdIns(3,5)P2). In vitro, hydrolyzes all three D5-phosphorylated polyphosphoinositide substrates in the order PtdIns(4,5)P2 > PtdIns(3,5)P2 > PtdIns(3,4,5)P3. Plays a role in the biogenesis of endosome carrier vesicles (ECV) / multivesicular bodies (MVB) transport intermediates from early endosomes.